Protein homeostasis > ubiquitin-proteasome system > N-degron pathways > Pro/N-degron pathway > GID ubiquitination complex
Glycine max, MapMan bin assignment (PLAZA 5.0)

Identifier: 19.2.1.3.1
Parent bin: Protein homeostasis > ubiquitin-proteasome system > N-degron pathways > Pro/N-degron pathway
Child terms with annotated genes: Protein homeostasis > ubiquitin-proteasome system > N-degron pathways > Pro/N-degron pathway > GID ubiquitination complex > component RanBPM/GID1 (2); Protein homeostasis > ubiquitin-proteasome system > N-degron pathways > Pro/N-degron pathway > GID ubiquitination complex > ubiquitin ligase component GID2 (4); Protein homeostasis > ubiquitin-proteasome system > N-degron pathways > Pro/N-degron pathway > GID ubiquitination complex > ubiquitin-conjugating component GID3 (8); Protein homeostasis > ubiquitin-proteasome system > N-degron pathways > Pro/N-degron pathway > GID ubiquitination complex > N-recognin component GID4/GID10 (2); Protein homeostasis > ubiquitin-proteasome system > N-degron pathways > Pro/N-degron pathway > GID ubiquitination complex > component GID5 (3); Protein homeostasis > ubiquitin-proteasome system > N-degron pathways > Pro/N-degron pathway > GID ubiquitination complex > deubiquitinase component (GID6/UBP14) (2); Protein homeostasis > ubiquitin-proteasome system > N-degron pathways > Pro/N-degron pathway > GID ubiquitination complex > component GID7 (7); Protein homeostasis > ubiquitin-proteasome system > N-degron pathways > Pro/N-degron pathway > GID ubiquitination complex > component GID8 (2); Protein homeostasis > ubiquitin-proteasome system > N-degron pathways > Pro/N-degron pathway > GID ubiquitination complex > component GID9 (2)

Protein homeostasis > ubiquitin-proteasome system > N-degron pathways > Pro/N-degron pathway > GID ubiquitination complex > component RanBPM/GID1 (2):
LOC100797084, LOC100805319

Protein homeostasis > ubiquitin-proteasome system > N-degron pathways > Pro/N-degron pathway > GID ubiquitination complex > ubiquitin ligase component GID2 (4):
LOC100782483, LOC100792593, LOC100799584, LOC100788371

Protein homeostasis > ubiquitin-proteasome system > N-degron pathways > Pro/N-degron pathway > GID ubiquitination complex > ubiquitin-conjugating component GID3 (8):
LOC100791133, LOC100805356, LOC100790685, LOC100804969, LOC100527756, UBC4, LOC100812138, LOC100527526

Protein homeostasis > ubiquitin-proteasome system > N-degron pathways > Pro/N-degron pathway > GID ubiquitination complex > N-recognin component GID4/GID10 (2):
- LOC100799640 (glucose-induced degradation protein 4 homolog)
- LOC100796349 (glucose-induced degradation protein 4 homolog)

Protein homeostasis > ubiquitin-proteasome system > N-degron pathways > Pro/N-degron pathway > GID ubiquitination complex > component GID5 (3):
- LOC100779498 (armadillo repeat-containing protein 8)
- LOC100799170 (armadillo repeat-containing protein 8)
- LOC100801954 (armadillo repeat-containing protein 8)

Protein homeostasis > ubiquitin-proteasome system > N-degron pathways > Pro/N-degron pathway > GID ubiquitination complex > deubiquitinase component (GID6/UBP14) (2):
- LOC100805602 (ubiquitin carboxyl-terminal hydrolase 14)
- LOC100816664 (ubiquitin carboxyl-terminal hydrolase 14)

Protein homeostasis > ubiquitin-proteasome system > N-degron pathways > Pro/N-degron pathway > GID ubiquitination complex > component GID7 (7):
Glyma.03G169100, LOC100780502, LOC100781300, LOC100794027, LOC100802844, LOC100813925, LOC100818922

Protein homeostasis > ubiquitin-proteasome system > N-degron pathways > Pro/N-degron pathway > GID ubiquitination complex > component GID8 (2):
LOC100820568, LOC100787810

Protein homeostasis > ubiquitin-proteasome system > N-degron pathways > Pro/N-degron pathway > GID ubiquitination complex > component GID9 (2):
LOC100779522 LOC100805248
